A KEGG organism pathway
Organism: Xanthomonas bundabergensis (Prokaryotes > Bacteria > other Gammaproteobacteria > Xanthomonas)
The steps and any description are KEGG's general ones. This genome's genes are matched to them by orthology.
Only part of this genome's gene assignments is listed here.

Reactions
  UDP-N-acetyl-alpha-D-glucosamine => UDP-N-acetyl-3-(1-carboxyvinyl)-D-glucosamine. Phosphoenolpyruvate + UDP-N-acetyl-alpha-D-glucosamine <=> UDP-N-acetyl-3-(1-carboxyvinyl)-D-glucosamine + Orthophosphate (R00660, EC 2.5.1.7). Catalysed by UDP-N-acetylglucosamine 1-carboxyvinyltransferase: murA (AB3X10_07205).
  UDP-N-acetyl-3-(1-carboxyvinyl)-D-glucosamine => UDP-N-acetylmuramate. UDP-N-acetylmuramate + NAD+ <=> UDP-N-acetyl-3-(1-carboxyvinyl)-D-glucosamine + NADH + H+ (R03191, EC 1.3.1.98). Catalysed by UDP-N-acetylmuramate dehydrogenase: murB (AB3X10_12600).
  UDP-N-acetylmuramate => UDP-N-acetylmuramoyl-L-alanine. ATP + UDP-N-acetylmuramate + L-Alanine <=> ADP + Orthophosphate + UDP-N-acetylmuramoyl-L-alanine (R03193, EC 6.3.2.8). Catalysed by UDP-N-acetylmuramate--alanine ligase: murC (AB3X10_18515).
  UDP-N-acetylmuramoyl-L-alanyl-gamma-D-glutamyl-L-lysine + D-Alanyl-D-alanine => UDPMurNAc(oyl-L-Ala-D-gamma-Glu-L-Lys-D-Ala-D-Ala). ATP + UDP-N-acetylmuramoyl-L-alanyl-gamma-D-glutamyl-L-lysine + D-Alanyl-D-alanine <=> ADP + Orthophosphate + UDPMurNAc(oyl-L-Ala-D-gamma-Glu-L-Lys-D-Ala-D-Ala) (R04573, EC 6.3.2.10). Catalysed by UDP-N-acetylmuramoyl-tripeptide--D-alanyl-D-alanine ligase: murF (AB3X10_18535).
  UDPMurNAc(oyl-L-Ala-D-gamma-Glu-L-Lys-D-Ala-D-Ala) + di-trans,poly-cis-Undecaprenyl phosphate => MurAc(oyl-L-Ala-D-gamma-Glu-L-Lys-D-Ala-D-Ala)-diphospho-undecaprenol. UDPMurNAc(oyl-L-Ala-D-gamma-Glu-L-Lys-D-Ala-D-Ala) + di-trans,poly-cis-Undecaprenyl phosphate <=> UMP + MurAc(oyl-L-Ala-D-gamma-Glu-L-Lys-D-Ala-D-Ala)-diphospho-undecaprenol (R05629, EC 2.7.8.13). Catalysed by phospho-N-acetylmuramoyl-pentapeptide-transferase: mraY (AB3X10_18530).
  MurAc(oyl-L-Ala-D-gamma-Glu-L-Lys-D-Ala-D-Ala)-diphospho-undecaprenol => Undecaprenyl-diphospho-N-acetylmuramoyl-(N-acetylglucosamine)-L-alanyl-gamma-D-glutamyl-L-lysyl-D-alanyl-D-alanine. MurAc(oyl-L-Ala-D-gamma-Glu-L-Lys-D-Ala-D-Ala)-diphospho-undecaprenol + UDP-N-acetyl-alpha-D-glucosamine <=> Undecaprenyl-diphospho-N-acetylmuramoyl-(N-acetylglucosamine)-L-alanyl-gamma-D-glutamyl-L-lysyl-D-alanyl-D-alanine + UDP (R05662, EC 2.4.1.227). Catalysed by UDP-N-acetylglucosamine--N-acetylmuramyl-(pentapeptide) pyrophosphoryl-undecaprenol N-acetylglucosamine transferase: murG (AB3X10_18520).
  UDP-N-acetylmuramoyl-L-alanyl-gamma-D-glutamyl-meso-2,6-diaminopimelate + D-Alanyl-D-alanine => UDP-N-acetylmuramoyl-L-alanyl-D-glutamyl-6-carboxy-L-lysyl-D-alanyl-D-alanine. ATP + UDP-N-acetylmuramoyl-L-alanyl-gamma-D-glutamyl-meso-2,6-diaminopimelate + D-Alanyl-D-alanine <=> ADP + Orthophosphate + UDP-N-acetylmuramoyl-L-alanyl-D-glutamyl-6-carboxy-L-lysyl-D-alanyl-D-alanine (R04617, EC 6.3.2.10). Catalysed by UDP-N-acetylmuramoyl-tripeptide--D-alanyl-D-alanine ligase: murF.
  UDP-N-acetylmuramoyl-L-alanyl-D-glutamyl-6-carboxy-L-lysyl-D-alanyl-D-alanine + di-trans,poly-cis-Undecaprenyl phosphate => Undecaprenyl-diphospho-N-acetylmuramoyl-L-alanyl-D-glutamyl-meso-2,6-diaminopimeloyl-D-alanyl-D-alanine. UDP-N-acetylmuramoyl-L-alanyl-D-glutamyl-6-carboxy-L-lysyl-D-alanyl-D-alanine + di-trans,poly-cis-Undecaprenyl phosphate <=> UMP + Undecaprenyl-diphospho-N-acetylmuramoyl-L-alanyl-D-glutamyl-meso-2,6-diaminopimeloyl-D-alanyl-D-alanine (R05630, EC 2.7.8.13). Catalysed by phospho-N-acetylmuramoyl-pentapeptide-transferase: mraY.
  Undecaprenyl-diphospho-N-acetylmuramoyl-L-alanyl-D-glutamyl-meso-2,6-diaminopimeloyl-D-alanyl-D-alanine => Undecaprenyl-diphospho-N-acetylmuramoyl-(N-acetylglucosamine)-L-alanyl-D-glutamyl-meso-2,6-diaminopimeloyl-D-alanyl-D-alanine. Undecaprenyl-diphospho-N-acetylmuramoyl-L-alanyl-D-glutamyl-meso-2,6-diaminopimeloyl-D-alanyl-D-alanine + UDP-N-acetyl-alpha-D-glucosamine <=> Undecaprenyl-diphospho-N-acetylmuramoyl-(N-acetylglucosamine)-L-alanyl-D-glutamyl-meso-2,6-diaminopimeloyl-D-alanyl-D-alanine + UDP (R05032, EC 2.4.1.227). Catalysed by UDP-N-acetylglucosamine--N-acetylmuramyl-(pentapeptide) pyrophosphoryl-undecaprenol N-acetylglucosamine transferase: murG.
  UDP-N-acetylmuramoyl-L-alanine => UDP-N-acetyl-alpha-D-muramoyl-L-alanyl-L-glutamate. ATP + UDP-N-acetylmuramoyl-L-alanine + L-Glutamate <=> ADP + Orthophosphate + UDP-N-acetyl-alpha-D-muramoyl-L-alanyl-L-glutamate (R12272, EC 6.3.2.53). Catalysed by UDP-N-acetylmuramoyl-L-alanine---L-glutamate ligase: murD (AB3X10_07435).
  UDP-N-acetyl-alpha-D-muramoyl-L-alanyl-L-glutamate => UDP-N-acetylmuramoyl-L-alanyl-D-glutamate. ATP + UDP-N-acetyl-alpha-D-muramoyl-L-alanyl-L-glutamate + H2O <=> AMP + Diphosphate + UDP-N-acetylmuramoyl-L-alanyl-D-glutamate (R12271, EC 5.1.1.23). Catalysed by UDP-N-acetyl-alpha-D-muramoyl-L-alanyl-L-glutamate epimerase: murL (AB3X10_07430).
  UDP-N-acetyl-3-(1-carboxyvinyl)-D-glucosamine => UDP-N-acetylmuramate. UDP-N-acetylmuramate + NADP+ <=> UDP-N-acetyl-3-(1-carboxyvinyl)-D-glucosamine + NADPH + H+ (R03192, EC 1.3.1.98). Catalysed by UDP-N-acetylmuramate dehydrogenase: murB.
  D-Alanine <=> D-Alanyl-D-alanine. ATP + 2 D-Alanine <=> ADP + Orthophosphate + D-Alanyl-D-alanine (R01150, EC 6.3.2.4). Catalysed by D-alanine-D-alanine ligase: AB3X10_18510.
  trans,trans-Farnesyl diphosphate => di-trans,poly-cis-Undecaprenyl diphosphate. trans,trans-Farnesyl diphosphate + 8 Isopentenyl diphosphate <=> di-trans,poly-cis-Undecaprenyl diphosphate + 8 Diphosphate (R06447, EC 2.5.1.31). Catalysed by undecaprenyl diphosphate synthase: uppS (AB3X10_08300).

Other genes on the map
  ftsW (AB3X10_18525): peptidoglycan glycosyltransferase [K03588; EC 2.4.99.28]
  mtgA (AB3X10_06770): peptidoglycan glycosyltransferase [K03814; EC 2.4.99.28]
  mrcB (AB3X10_06285): penicillin-binding protein 1B [K05365; EC 2.4.99.28, 3.4.16.4]
  pbpC (AB3X10_16770): penicillin-binding protein 1C [K05367; EC 2.4.99.28]
  mrdA (AB3X10_03845): penicillin-binding protein 2 [K05515; EC 3.4.16.4]
  rodA (AB3X10_03850): peptidoglycan glycosyltransferase [K05837; EC 2.4.99.28]

The pathway described above: Peptidoglycan biosynthesis - Xanthomonas bundabergensis
KEGG pathway xbn00550
Class: Metabolism > Glycan biosynthesis and metabolism
